D-alanine biosynthesis in Notoacmeibacter ruber

Class: Amino-acid biosynthesis. Proteins placed by automatic annotation (unreviewed entries).

Sub-pathway: D-alanine from L-alanine
Step 1 of 1: alanine racemase (EC 5.1.1.1). Genes: alr (D8780_04815, A0A3L7JAH6)
  L-alanine = D-alanine [RHEA:20249]
